Pyruvate oxidation in Thermocoleostomius sinensis A174

Genome GCF_026802175.1 (Cyanobacteriota); 3 of 10 orthologous groups present.

- AcoB, Pyruvate/2-oxoglutarate/acetoin dehydrogenase complex, dehydrogenase (E1) component, beta subunit (COG0022; EC 1.2.4.1): OXH18_RS10275 (WP_268612652.1, 327 aa)
  N(6)-[(R)-lipoyl]-L-lysyl-[protein] + pyruvate + H(+) = N(6)-[(R)-S(8)-acetyldihydrolipoyl]-L-lysyl-[protein] + CO2
- AceF, Pyruvate/2-oxoglutarate dehydrogenase complex, dihydrolipoamide acyltransferase (E2) component (COG0508; EC 2.3.1.12): OXH18_RS16355 (WP_268608169.1, 436 aa)
  N(6)-[(R)-dihydrolipoyl]-L-lysyl-[protein] + acetyl-CoA = N(6)-[(R)-S(8)-acetyldihydrolipoyl]-L-lysyl-[protein] + CoA
- AcoA, TPP-dependent pyruvate or acetoin dehydrogenase subunit alpha (COG1071; EC 1.2.4.1): OXH18_RS12895 (WP_268607490.1, 342 aa)
  N(6)-[(R)-lipoyl]-L-lysyl-[protein] + pyruvate + H(+) = N(6)-[(R)-S(8)-acetyldihydrolipoyl]-L-lysyl-[protein] + CO2
Not found in this genome: PorA (COG0674), PorB (COG1013), PorG (COG1014), PorD (COG1144), PflD (COG1882), AceE (COG2609), PDC1 (COG3961)
